# Taurine and hypotaurine metabolism - Lactobacillus helveticus CNRZ32
KEGG pathway lhv00430
Organism: Lactobacillus helveticus CNRZ32 (Prokaryotes > Bacteria > Bacilli > Lactobacillus)
The steps and any description are KEGG's general ones. This genome's genes are matched to them by orthology.
Class: Metabolism > Metabolism of other amino acids

## Phosphate acetyltransferase-acetate kinase pathway, acetyl-CoA => acetate (module M00579, complete in this genome)
(1) Acetyl-CoA <=> Acetyl phosphate. Acetyl-CoA + Orthophosphate <=> CoA + Acetyl phosphate (R00230, EC 2.3.1.8). Catalysed by phosphate acetyltransferase: lhe_0714.
(2) Acetyl phosphate <=> Acetate. ATP + Acetate <=> ADP + Acetyl phosphate (R00315, EC 2.7.2.1). Catalysed by acetate kinase: lhe_0503, lhe_0745, lhe_1066.

## Modules complete in this genome
- Phosphate acetyltransferase-acetate kinase pathway, acetyl-CoA => acetate (M00579)
